# Ptn
Organism: Rattus norvegicus (translated from human by orthology)
Modification: phosphorylation
Evidence: text mining, prediction, high-throughput screens or automatic expansion of pathway diagrams; not curated as such by hand; the effect may be indirect

Proteins and sites reported downstream:
1. Ptk2: Tyr397 [Sparser; PMID 21344482]
2. Src: Tyr419 [NCI-PID; PMID 16908672, 8175719, 9553134]